Pathway: Monobactam biosynthesis - Haloplanus rallus
KEGG pathway hra00261
Organism: Haloplanus rallus (Prokaryotes > Archaea > Methanobacteriota > Haloplanus)
The steps and any description are KEGG's general ones. This genome's genes are matched to them by orthology.
Class: Metabolism > Biosynthesis of other secondary metabolites

## Reactions
L-Aspartate => 4-Phospho-L-aspartate. ATP + L-Aspartate <=> ADP + 4-Phospho-L-aspartate (R00480, EC 2.7.2.4). Catalysed by aspartate kinase: EI982_12500.
Pyruvate + L-Aspartate 4-semialdehyde => (2S,4S)-4-Hydroxy-2,3,4,5-tetrahydrodipicolinate. L-Aspartate 4-semialdehyde + Pyruvate <=> (2S,4S)-4-Hydroxy-2,3,4,5-tetrahydrodipicolinate + H2O (R10147, EC 4.3.3.7). Catalysed by 4-hydroxy-tetrahydrodipicolinate synthase: EI982_04265, EI982_15545.
(2S,4S)-4-Hydroxy-2,3,4,5-tetrahydrodipicolinate => 2,3,4,5-Tetrahydrodipicolinate. 2,3,4,5-Tetrahydrodipicolinate + NAD+ + H2O <=> (2S,4S)-4-Hydroxy-2,3,4,5-tetrahydrodipicolinate + NADH + H+ (R04198, EC 1.17.1.8). Catalysed by 4-hydroxy-tetrahydrodipicolinate reductase: dapB (EI982_04260).
(2S,4S)-4-Hydroxy-2,3,4,5-tetrahydrodipicolinate => 2,3,4,5-Tetrahydrodipicolinate. 2,3,4,5-Tetrahydrodipicolinate + NADP+ + H2O <=> (2S,4S)-4-Hydroxy-2,3,4,5-tetrahydrodipicolinate + NADPH + H+ (R04199, EC 1.17.1.8). Catalysed by 4-hydroxy-tetrahydrodipicolinate reductase: dapB.

## Other genes on the map
asd (EI982_17405): aspartate-semialdehyde dehydrogenase [K00133; EC 1.2.1.11]
